Cellular respiration > oxidative phosphorylation > NADH dehydrogenase complex > non-core modules > alpha subcomplex > component NDUFA1
Salvia bowleyana, MapMan bin assignment (PLAZA 5.0)

Identifier: 2.4.1.4.1.1
Parent bin: Cellular respiration > oxidative phosphorylation > NADH dehydrogenase complex > non-core modules > alpha subcomplex

Genes assigned to this bin (2):
- SalBow4G1964
- SalBow4G2888
